Organism: Sphingobacterium spiritivorum ATCC 33861. Proteins placed by automatic annotation (unreviewed entries).

Member: enoyl-[acyl-carrier-protein] reductase (NADH) (EC 1.3.1.9); trans-2-enoyl-CoA reductase (NAD(+)) (EC 1.3.1.44). Genes: fabV (HMPREF0766_13515, D7VRB1)
  a 2,3-saturated acyl-[ACP] + NAD(+) = a (2E)-enoyl-[ACP] + NADH + H(+) [RHEA:10240]
  a 2,3-saturated acyl-CoA + NAD(+) = a (2E)-enoyl-CoA + NADH + H(+) [RHEA:18177]
Member: beta-ketoacyl-[acyl-carrier-protein] synthase III (EC 2.3.1.180). Genes: fabH (HMPREF0766_12287, D7VMR7), fabH (HMPREF0766_12364, D7VMZ4), fabH (HMPREF0766_13448, D7VR44)
  malonyl-[ACP] + acetyl-CoA + H(+) = 3-oxobutanoyl-[ACP] + CO2 + CoA [RHEA:12080]
Member: 3-oxoacyl-[acyl-carrier-protein] reductase (EC 1.1.1.100). Genes: fabG (HMPREF0766_13958, D7VSK4)
  a (3R)-hydroxyacyl-[ACP] + NADP(+) = a 3-oxoacyl-[ACP] + NADPH + H(+) [RHEA:17397]
Member: beta-ketoacyl-[acyl-carrier-protein] synthase I (EC 2.3.1.41); beta-ketoacyl-[acyl-carrier-protein] synthase II (EC 2.3.1.179). Genes: fabF (HMPREF0766_10475, D7VHK6), fabF (HMPREF0766_13649, D7VRP5)
  a fatty acyl-[ACP] + malonyl-[ACP] + H(+) = a 3-oxoacyl-[ACP] + holo-[ACP] + CO2 [RHEA:22836]
  (9Z)-hexadecenoyl-[ACP] + malonyl-[ACP] + H(+) = 3-oxo-(11Z)-octadecenoyl-[ACP] + holo-[ACP] + CO2 [RHEA:55040]
Other members. Genes: acpP (HMPREF0766_10476, D7VHK7), accB (HMPREF0766_12286, D7VMR6)

Pathway: fatty acid biosynthesis (lipid metabolism) in Sphingobacterium spiritivorum ATCC 33861.
